# Novobiocin biosynthesis - Symmachiella dynata
KEGG pathway sdyn00401
Organism: Symmachiella dynata (Prokaryotes > Bacteria > Planctomycetota > Symmachiella)
The steps and any description are KEGG's general ones. This genome's genes are matched to them by orthology.
Class: Metabolism > Biosynthesis of other secondary metabolites

[Reactions]
L-Tyrosine <=> 3-(4-Hydroxyphenyl)pyruvate. L-Tyrosine + 2-Oxoglutarate <=> 3-(4-Hydroxyphenyl)pyruvate + L-Glutamate (R00734, EC 2.6.1.1, 2.6.1.9). Catalysed by aspartate aminotransferase: Mal52_34310, Mal52_48440; histidinol-phosphate aminotransferase: hisC (Mal52_16120).
